Organism: Campylobacter corcagiensis. Proteins placed by automatic annotation (unreviewed entries).

Member: glycerol-3-phosphate dehydrogenase [NAD(P)(+)] (EC 1.1.1.94); glycerol-3-phosphate dehydrogenase (NAD(+)) (EC 1.1.1.8). Genes: gpsA (IMC76_07340, A0A7M1LEP0)
  sn-glycerol 3-phosphate + NAD(+) = dihydroxyacetone phosphate + NADH + H(+) [RHEA:11092]
  sn-glycerol 3-phosphate + NADP(+) = dihydroxyacetone phosphate + NADPH + H(+) [RHEA:11096]

Pathway: glycerophospholipid metabolism (membrane lipid metabolism) in Campylobacter corcagiensis.
